A KEGG organism pathway
Organism: Qipengyuania aurantiaca (Prokaryotes > Bacteria > Alphaproteobacteria > Qipengyuania)
Genes are placed on KEGG's reference pathway by orthology. The organism may not use every step.
Only part of this genome's gene assignments is listed here.

Genes:
  K3148_04935: dihydrofolate reductase [K00287; EC 1.5.1.3]
  metH (K3148_02975): methionine synthase [K00548; EC 2.1.1.13]
  thyA (K3148_00290): thymidylate synthase [K00560; EC 2.1.1.45]
  K3148_11810: serine hydroxymethyltransferase [K00600; EC 2.1.2.1]
  K3148_00250: 5-formyltetrahydrofolate cyclo-ligase [K01934; EC 6.3.3.2]

The pathway described above: Folate transport and metabolism - Qipengyuania aurantiaca
KEGG pathway qar04981
Class: Organismal Systems > Digestive system
